# Riboflavin metabolism - Burkholderia territorii
KEGG pathway btei00740
Organism: Burkholderia territorii (Prokaryotes > Bacteria > Betaproteobacteria > Burkholderia)
The steps and any description are KEGG's general ones. This genome's genes are matched to them by orthology.
Class: Metabolism > Metabolism of cofactors and vitamins

Riboflavin biosynthesis, plants and bacteria, GTP => riboflavin/FMN/FAD (module M00125, complete in this genome):
1) GTP => 2,5-Diamino-6-(5-phospho-D-ribosylamino)pyrimidin-4(3H)-one. GTP + 4 H2O <=> Formate + 2,5-Diamino-6-(5-phospho-D-ribosylamino)pyrimidin-4(3H)-one + 2 Orthophosphate (R00425, EC 3.5.4.25). Catalysed by GTP cyclohydrolase II: WS51_07050; 3,4-dihydroxy 2-butanone 4-phosphate synthase / GTP cyclohydrolase II: WS51_05210, WS51_14995.
2) 2,5-Diamino-6-(5-phospho-D-ribosylamino)pyrimidin-4(3H)-one => 5-Amino-6-(5'-phosphoribosylamino)uracil. 2,5-Diamino-6-(5-phospho-D-ribosylamino)pyrimidin-4(3H)-one + H2O <=> 5-Amino-6-(5'-phosphoribosylamino)uracil + Ammonia (R03459, EC 3.5.4.26). Catalysed by diaminohydroxyphosphoribosylaminopyrimidine deaminase / 5-amino-6-(5-phosphoribosylamino)uracil reductase: WS51_15010.
3) 5-Amino-6-(5'-phosphoribosylamino)uracil => 5-Amino-6-(5'-phospho-D-ribitylamino)uracil. 5-Amino-6-(5'-phospho-D-ribitylamino)uracil + NADP+ <=> 5-Amino-6-(5'-phosphoribosylamino)uracil + NADPH + H+ (R03458, EC 1.1.1.193). Catalysed by diaminohydroxyphosphoribosylaminopyrimidine deaminase / 5-amino-6-(5-phosphoribosylamino)uracil reductase: WS51_15010.
4) 5-Amino-6-(5'-phospho-D-ribitylamino)uracil => 5-Amino-6-(1-D-ribitylamino)uracil. 5-Amino-6-(5'-phospho-D-ribitylamino)uracil + H2O <=> 5-Amino-6-(1-D-ribitylamino)uracil + Orthophosphate (R07280, EC 3.1.3.104). Catalysed by FMN hydrolase / 5-amino-6-(5-phospho-D-ribitylamino)uracil phosphatase: WS51_01545.
5) New starting compound: D-Ribulose 5-phosphate => L-3,4-Dihydroxybutan-2-one 4-phosphate. D-Ribulose 5-phosphate <=> L-3,4-Dihydroxybutan-2-one 4-phosphate + Formate (R07281, EC 4.1.99.12). Catalysed by 3,4-dihydroxy 2-butanone 4-phosphate synthase: WS51_23820; 3,4-dihydroxy 2-butanone 4-phosphate synthase / GTP cyclohydrolase II: WS51_05210, WS51_14995.
6) 5-Amino-6-(1-D-ribitylamino)uracil + L-3,4-Dihydroxybutan-2-one 4-phosphate => 6,7-Dimethyl-8-(D-ribityl)lumazine. 5-Amino-6-(1-D-ribitylamino)uracil + L-3,4-Dihydroxybutan-2-one 4-phosphate <=> 6,7-Dimethyl-8-(D-ribityl)lumazine + 2 H2O + Orthophosphate (R04457, EC 2.5.1.78). Catalysed by 6,7-dimethyl-8-ribityllumazine synthase: WS51_14990.
7) 6,7-Dimethyl-8-(D-ribityl)lumazine => Riboflavin. 2 6,7-Dimethyl-8-(D-ribityl)lumazine <=> Riboflavin + 5-Amino-6-(1-D-ribitylamino)uracil (R00066, EC 2.5.1.9). Catalysed by riboflavin synthase: WS51_02460, WS51_15005.
8) Riboflavin => FMN. ATP + Riboflavin <=> ADP + FMN (R00549, EC 2.7.1.26). Catalysed by riboflavin kinase / FMN adenylyltransferase: WS51_23000.
9) FMN => FAD. ATP + FMN <=> Diphosphate + FAD (R00161, EC 2.7.7.2). Catalysed by riboflavin kinase / FMN adenylyltransferase: WS51_23000.

Further reactions:
FMN => Riboflavin. FMN + H2O <=> Riboflavin + Orthophosphate (R00548, EC 3.1.3.102). Catalysed by FMN hydrolase / 5-amino-6-(5-phospho-D-ribitylamino)uracil phosphatase: WS51_01545.
FMN => Reduced FMN. Reduced FMN + NAD+ <=> FMN + NADH + H+ (R05705, EC 1.5.1.36). Catalysed by flavin reductase (NADH): WS51_01665, WS51_01730.
Reduced FMN => Dimethylbenzimidazole. Reduced FMN + Oxygen <=> Dimethylbenzimidazole + D-Erythrose 4-phosphate + H2O (R09083, EC 1.13.11.79). Catalysed by 5,6-dimethylbenzimidazole synthase: WS51_14400.
Dimethylallyl phosphate + Reduced FMN => Prenylated FMNH2. Dimethylallyl phosphate + Reduced FMN <=> Prenylated FMNH2 + Orthophosphate (R11225, EC 2.5.1.129). Catalysed by flavin prenyltransferase: WS51_12885.
FMN => Reduced FMN. Reduced FMN + NADP+ <=> FMN + NADPH + H+ (R05706, EC 1.5.1.38). Catalysed by FMN reductase: WS51_09060.
Riboflavin => Reduced riboflavin. Reduced riboflavin + NAD+ <=> Riboflavin + NADH + H+ (R09750, EC 1.5.1.36). Catalysed by flavin reductase (NADH): WS51_01665, WS51_01730.
FAD => FADH2. FADH2 + NAD+ <=> FAD + NADH + H+ (R09748, EC 1.5.1.36). Catalysed by flavin reductase (NADH): WS51_01665, WS51_01730.
Dimethylallyl diphosphate => Dimethylallyl phosphate. Dimethylallyl diphosphate + H2O <=> Dimethylallyl phosphate + Orthophosphate (R12896, EC 3.6.1.-). Catalysed by ADP-ribose diphosphatase: WS51_21550.

Modules complete in this genome:
Riboflavin biosynthesis, plants and bacteria, GTP => riboflavin/FMN/FAD (M00125)
